Glycine, serine and threonine metabolism - Desulfofundulus kuznetsovii
KEGG pathway dku00260
Organism: Desulfofundulus kuznetsovii (Prokaryotes > Bacteria > Clostridia > Desulfofundulus)
Derived from the reference map by orthology, which does not show that the pathway is active here.
Class: Metabolism > Amino acid metabolism

Serine is derived from 3-phospho-D-glycerate, an intermediate of glycolysis, and glycine is derived from serine. Threonine is an essential amino acid, which animals cannot synthesize. In bacteria and plants, threonine is derived from aspartate.

## Threonine biosynthesis, aspartate => homoserine => threonine (module M00018, complete in this genome)
(1) L-Aspartate => 4-Phospho-L-aspartate. ATP + L-Aspartate <=> ADP + 4-Phospho-L-aspartate (R00480, EC 2.7.2.4). Catalysed by aspartate kinase: Desku_2525.
(2) 4-Phospho-L-aspartate => L-Aspartate 4-semialdehyde. L-Aspartate 4-semialdehyde + Orthophosphate + NADP+ <=> 4-Phospho-L-aspartate + NADPH + H+ (R02291, EC 1.2.1.11). Catalysed by aspartate-semialdehyde dehydrogenase: Desku_2526.
(3) L-Aspartate 4-semialdehyde <=> L-Homoserine. L-Homoserine + NAD+ <=> L-Aspartate 4-semialdehyde + NADH + H+ (R01773, EC 1.1.1.3). Catalysed by homoserine dehydrogenase: Desku_1833. Alternatively: L-Homoserine + NADP+ <=> L-Aspartate 4-semialdehyde + NADPH + H+ (R01775, EC 1.1.1.3). Catalysed by homoserine dehydrogenase: Desku_1833.
(4) L-Homoserine => O-Phospho-L-homoserine. ATP + L-Homoserine <=> ADP + O-Phospho-L-homoserine (R01771, EC 2.7.1.39). Catalysed by homoserine kinase: Desku_1832.
(5) O-Phospho-L-homoserine => L-Threonine. O-Phospho-L-homoserine + H2O <=> L-Threonine + Orthophosphate (R01466, EC 4.2.3.1). Catalysed by threonine synthase: Desku_2801.

## Serine biosynthesis, glycerate-3P => serine (module M00020, partly present)
(1) 3-Phospho-D-glycerate <=> 3-Phosphonooxypyruvate. 3-Phospho-D-glycerate + NAD+ <=> 3-Phosphonooxypyruvate + NADH + H+ (R01513, EC 1.1.1.95). Catalysed by D-3-phosphoglycerate dehydrogenase / 2-oxoglutarate reductase: Desku_0010, Desku_3079.
(2) 3-Phosphonooxypyruvate <=> O-Phospho-L-serine. Reaction R04173. No gene is listed for this step.
(3) O-Phospho-L-serine => L-Serine. O-Phospho-L-serine + H2O <=> L-Serine + Orthophosphate (R00582, EC 3.1.3.3). Catalysed by phosphoserine phosphatase: Desku_0011, Desku_2365.

## Further reactions
  Glycine <=> L-Serine. 5,10-Methylenetetrahydrofolate + Glycine + H2O <=> Tetrahydrofolate + L-Serine (R00945, EC 2.1.2.1). Catalysed by glycine hydroxymethyltransferase: Desku_3438.
  L-Serine => Pyruvate. L-Serine <=> Pyruvate + Ammonia (R00220, EC 4.3.1.19). Catalysed by threonine dehydratase: Desku_0156.
  L-Threonine => 2-Oxobutanoate. L-Threonine <=> 2-Oxobutanoate + Ammonia (R00996, EC 4.3.1.19). Catalysed by threonine dehydratase: Desku_0156.
  L-Serine => L-Tryptophan. L-Serine + Indoleglycerol phosphate <=> L-Tryptophan + D-Glyceraldehyde 3-phosphate + H2O (R02722, EC 4.2.1.20). Catalysed by tryptophan synthase alpha chain: Desku_1851; tryptophan synthase beta chain: Desku_1852; tryptophan synthase beta chain: Desku_1873.
  2-Phospho-D-glycerate <=> 3-Phospho-D-glycerate (R01518, EC 5.4.2.12). Catalysed by 2,3-bisphosphoglycerate-independent phosphoglycerate mutase: Desku_3292.

## Modules complete in this genome
  Threonine biosynthesis, aspartate => homoserine => threonine (M00018)
